Organism: Halalkalibacter okhensis. Proteins placed by automatic annotation (unreviewed entries).

Sub-pathway: UMP from uracil
Step 1 of 1: uracil phosphoribosyltransferase (EC 2.4.2.9). Genes: upp (LQ50_21720, A0A0B0I7E8)
  UMP + diphosphate = 5-phospho-alpha-D-ribose 1-diphosphate + uracil [RHEA:13017]

Sub-pathway: UMP from uridine
Step 1 of 1: uridine/cytidine kinase (EC 2.7.1.48). Genes: udk (LQ50_01360, A0A0B0IL01)
  cytidine + ATP = CMP + ADP + H(+) [RHEA:24674]
  uridine + ATP = UMP + ADP + H(+) [RHEA:16825]

Pathway: UMP biosynthesis via salvage pathway (pyrimidine metabolism) in Halalkalibacter okhensis.
